Toll and Imd signaling pathway - Colobus angolensis palliatus (Angola colobus)
KEGG pathway cang04624
Organism: Colobus angolensis palliatus (Angola colobus) (Eukaryotes > Animals > Mammals > Primates)
Derived from the reference map by orthology, which does not show that the pathway is active here.
Class: Organismal Systems > Immune system

## Interactions and regulation (reference wiring, genes placed by orthology)
- Key: -> activation, -| inhibition, => induced expression, =| repressed expression, --- binding, -+- dissociation, ..> indirect effect, -/- lost interaction, ... state change.
- IRAK4 --- MYD88; IRAK1
- IRAK1 phosphorylates NFKBIA
- NFKBIA --- REL
- BTRC/FBXW11 -> NFKBIA (ubiquitination)
- DUOX1/DUOX2 -> Hydrogen peroxide
- MAP3K4 -> MAP2K3 (phosphorylation)
- MAP2K3 -> MAPK11 group (MAPK11, MAPK12, MAPK14, MAPK13) (phosphorylation)
- MAPK11 group -> ATF2 (phosphorylation)
- UBE2D2 group (UBE2D2, UBE2D3, UBE2D1, UBE2D4, 105516803 [UBE2D]) --- BIRC3/BIRC2
- BIRC3/BIRC2 --- UBE2N group (UBE2N, 105504558 [UBE2N], 105506364 [UBE2N], 105509542 [UBE2N], 105513286 [UBE2N], 105515808 [UBE2N], 105516170 [UBE2N], 105525747 [UBE2N])
- BIRC3/BIRC2 --- CASP8 (ubiquitination)
- CASP8 --- FADD
- MAP3K7 -> MAP2K7 (phosphorylation)
- MAP3K7 --- TAB2
- MAP2K7 -> MAPK8/MAPK10/MAPK9 (phosphorylation)
- IKBKB -> NFKB1 (phosphorylation)
- FAF1 -| NFKB1

## Genes
- PGLYRP4 (105501963): peptidoglycan recognition protein [K01446]
- 105508945: peptidoglycan recognition protein [K01446]
- PGLYRP2 (105519767): peptidoglycan recognition protein [K01446]
- PGLYRP1 (105526865): peptidoglycan recognition protein [K01446]
- FADD (105512314): FAS-associated death domain protein [K02373]
- NFKB1 (105512675): nuclear factor NF-kappa-B p105 subunit [K02580]
- BTRC (105507174): F-box/WD repeat-containing protein 1A [K03362]
- FBXW11 (105515845): F-box/WD repeat-containing protein 11 isoform X1 [K03362]
- CASP8 (105517408): caspase-8 isoform X1 [K04398; EC 3.4.22.61]
- TAB2 (105515555): TGF-beta-activated kinase 1 and MAP3K7-binding protein 2 [K04404]
- MAP3K7 (105511739): mitogen-activated protein kinase kinase kinase 7 isoform X1 [K04427; EC 2.7.11.25]
- MAP3K4 (105506725): mitogen-activated protein kinase kinase kinase 4 isoform X1 [K04428; EC 2.7.11.25]
- MAP2K7 (105512966): dual specificity mitogen-activated protein kinase kinase 7 [K04431; EC 2.7.12.2]
- MAP2K3 (105526517): dual specificity mitogen-activated protein kinase kinase 3 isoform X1 [K04432; EC 2.7.12.2]
- MAPK8 (105517705): mitogen-activated protein kinase 8 [K04440; EC 2.7.11.24]
- MAPK10 (105518701): mitogen-activated protein kinase 10 isoform X1 [K04440; EC 2.7.11.24]
- MAPK9 (105519528): mitogen-activated protein kinase 9 isoform X1 [K04440; EC 2.7.11.24]
- MAPK11 (105511987): mitogen-activated protein kinase 11 [K04441; EC 2.7.11.24]
- MAPK12 (105512012): mitogen-activated protein kinase 12 [K04441; EC 2.7.11.24]
- MAPK14 (105514175): mitogen-activated protein kinase 14 isoform X1 [K04441; EC 2.7.11.24]
- MAPK13 (105514260): mitogen-activated protein kinase 13 [K04441; EC 2.7.11.24]
- JUN (105511418): transcription factor AP-1 [K04448]
- ATF2 (105513158): cyclic AMP-dependent transcription factor ATF-2 isoform X1 [K04450]
- MYD88 (105519819): myeloid differentiation primary response protein MyD88 isoform X1 [K04729]
- IRAK1 (105521650): interleukin-1 receptor-associated kinase 1 [K04730; EC 2.7.11.1]
- IRAK4 (105507588): interleukin-1 receptor-associated kinase 4 [K04733; EC 2.7.11.1]
- NFKBIA (105500419): NF-kappa-B inhibitor alpha [K04734]
- UBE2D2 (105506997): ubiquitin-conjugating enzyme E2 D2 isoform X1 [K06689; EC 2.3.2.23]
- UBE2D3 (105512680): ubiquitin-conjugating enzyme E2 D3 isoform X1 [K06689; EC 2.3.2.23]
- 105516803: ubiquitin-conjugating enzyme E2 D2-like [K06689; EC 2.3.2.23]
- UBE2D1 (105519920): ubiquitin-conjugating enzyme E2 D1 isoform X1 [K06689; EC 2.3.2.23]
- UBE2D4 (105523789): ubiquitin-conjugating enzyme E2 D4 isoform X1 [K06689; EC 2.3.2.23]
- IKBKB (105525125): inhibitor of nuclear factor kappa-B kinase subunit beta isoform X1 [K07209; EC 2.7.11.10]
- REL (105511640): c-Rel proto-oncogene protein [K09254]
- ANK2 (105516256): ankyrin-2 [K09255]
- 105504558: ubiquitin-conjugating enzyme E2 N-like [K10580; EC 2.3.2.23]
- UBE2N (105505851): ubiquitin-conjugating enzyme E2 N [K10580; EC 2.3.2.23]
- 105506364: ubiquitin-conjugating enzyme E2 N [K10580; EC 2.3.2.23]
- 105509542: ubiquitin-conjugating enzyme E2 N-like [K10580; EC 2.3.2.23]
- 105513286: ubiquitin-conjugating enzyme E2 N-like [K10580; EC 2.3.2.23]
- 105515808: ubiquitin-conjugating enzyme E2 N-like [K10580; EC 2.3.2.23]
- 105516170: ubiquitin-conjugating enzyme E2 N-like [K10580; EC 2.3.2.23]
- 105525747: ubiquitin-conjugating enzyme E2 N-like [K10580; EC 2.3.2.23]
- DUOX1 (105502161): dual oxidase 1 isoform X1 [K13411; EC 1.6.3.1, 1.11.1.-]
- DUOX2 (105502244): dual oxidase 2 [K13411; EC 1.6.3.1, 1.11.1.-]
- BIRC3 (105500933): baculoviral IAP repeat-containing protein 3 [K16060]
- BIRC2 (105500934): baculoviral IAP repeat-containing protein 2 isoform X1 [K16060]
- FAF1 (105500652): FAS-associated factor 1 [K20703]
